Pentose and glucuronate interconversion in Tolypothrix bouteillei VB521301

Class: Carbohydrate metabolism. Proteins placed by automatic annotation (unreviewed entries).

Member: glucuronate isomerase (EC 5.3.1.12). Genes: uxaC (DA73_0400033165, A0A0C1MX03)
  aldehydo-D-galacturonate = keto-D-tagaturonate [RHEA:27702]
  D-glucuronate = D-fructuronate [RHEA:13049]
